Organism: Homo sapiens
Evidence: text mining, prediction, high-throughput screens or automatic expansion of pathway diagrams; not curated as such by hand

Text-mined or predicted regulation:
Transcription factors without a cited paper, each regulates transcription of [this gene product]: CDX2, TCF4 [ReMap, DoRothEA confidence D]; CEBPA, CTCF, E2F4, ETS1, GATA3, HNF4A, STAT1, TFAP2C [PAZAR, DoRothEA confidence D]

Target: MANSC1
Identifier: Q9H8J5
Protein name: MANSC domain-containing protein 1